Pathway: Vitamin B6 metabolism - Rothia mucilaginosa
KEGG pathway rmu00750
Organism: Rothia mucilaginosa (Prokaryotes > Bacteria > Actinomycetota > Rothia)
Projected from a reference pathway through KEGG orthologs, so not all of it need apply to this organism.
Class: Metabolism > Metabolism of cofactors and vitamins

Reactions:
- D-Ribose 5-phosphate + D-Glyceraldehyde 3-phosphate + L-Glutamine => Pyridoxal phosphate. D-Ribose 5-phosphate + D-Glyceraldehyde 3-phosphate + L-Glutamine <=> Pyridoxal phosphate + L-Glutamate + 3 H2O + Orthophosphate (R10089, EC 4.3.3.6). Catalysed by pyridoxal 5'-phosphate synthase pdxS subunit: RMDY18_18890; pyridoxal 5'-phosphate synthase pdxT subunit: RMDY18_18910.
- O-Phospho-4-hydroxy-L-threonine => 4-Hydroxy-L-threonine. O-Phospho-4-hydroxy-L-threonine + H2O <=> 4-Hydroxy-L-threonine + Orthophosphate (R05086, EC 4.2.3.1). Catalysed by threonine synthase: RMDY18_13070.

Modules complete in this genome:
- Pyridoxal phosphate biosynthesis, R5P + glyceraldehyde-3P + glutamine => pyridoxal-P (M00916)
